Sulfate assimilation in Fusarium mundagurra

Class: Sulfur metabolism. Proteins placed by automatic annotation (unreviewed entries).

Member: adenylyl-sulfate kinase (EC 2.7.1.25); sulfate adenylyltransferase (EC 2.7.7.4). Genes: MET3 (FMUND_1737, A0A8H6DQ55)
  adenosine 5'-phosphosulfate + ATP = 3'-phosphoadenylyl sulfate + ADP + H(+) [RHEA:24152]
  sulfate + ATP + H(+) = adenosine 5'-phosphosulfate + diphosphate [RHEA:18133]
